Glycine biosynthesis in Paracoccus alkenifer

Class: Amino-acid biosynthesis. Proteins placed by automatic annotation (unreviewed entries).

Sub-pathway: glycine from L-serine
Step 1 of 1: glycine hydroxymethyltransferase (EC 2.1.2.1). Genes: glyA (SAMN04488075_1594, A0A1H6LRB2)
  (6R)-5,10-methylene-5,6,7,8-tetrahydrofolate + glycine + H2O = (6S)-5,6,7,8-tetrahydrofolate + L-serine [RHEA:15481]
